Organism: Schrenkiella parvula
Source: MapMan bin assignment (PLAZA 5.0)

Genes assigned to this bin (1):
- Sp6g04110

MapMan bin: Lipid metabolism > glycerolipid biosynthesis > cardiolipin > cardiolipin synthase
Identifier: 5.2.8.1
Parent bin: Lipid metabolism > glycerolipid biosynthesis > cardiolipin
